One subsystem of EMBL GEMs Bacillus tuaregi Marseille P2489, a genome-scale metabolic model of Bacillus tuaregi Marseille P2489: 29 reactions and 10 genes.
The model file names no subsystems; reactions are grouped by the subsystem or pathway that their identifiers have in BiGG, VMH, KEGG or MetaCyc, so a group may be only a fragment of its pathway.

1. D alanine D alanine dipeptidase, EC 3.4.13.22
   D-Alanyl-D-alanine + H2O -> 2 D-Alanine  (periplasm)

2. L-alanyl-gamma-L-glutamate peptidase, EC 3.4.13.18
   L-alanine-L-glutamate + H2O -> L-Alanine + L-Glutamate  (cytosol)
   Genes: WP_071395686.1

3. Murein D,D-endopeptidase (murein5px4p) (periplasm)
   H2O + Two disacharide linked murein units, pentapeptide crosslinked tetrapeptide (A2pm->D-ala) (middle of chain) -> Two linked disacharide pentapeptide and tetrapeptide murein units (uncrosslinked, middle of chain)  (periplasm)
   Genes: WP_071394895.1

4. Murein D,D-endopeptidase (murein4px4px4p) (periplasm)
   H2O + Three disacharide linked murein units (tetrapeptide crosslinked tetrapeptide (A2pm->D-ala) & tetrapeptide corsslinked tetrapeptide (A2pm->D-ala)) (middle of chain) -> Three disacharide linked murein units (tetrapeptide crosslinked tetrapeptide (A2pm->D-ala), one uncrosslinked tetrapaptide) (middle of chain)  (periplasm)
   Genes: WP_071394895.1

5. Murein lytic transglycosylase (murein4px4p4p) (periplasm)
   Three disacharide linked murein units (tetrapeptide crosslinked tetrapeptide (A2pm->D-ala), one uncrosslinked tetrapaptide) (middle of chain) -> N-Acetyl-D-glucosamine(anhydrous)N-Acetylmuramyl-tetrapeptide + Two disacharide linked murein units, tetrapeptide corsslinked tetrapeptide (A2pm->D-ala) (middle of chain)  (periplasm)
   Genes: WP_071393921.1

6. N-Acetyl-D-glucosamine(anhydrous)N-Acetylmuramyl-tetrapeptide L,D-carboxypeptidase (periplasmic)
   N-Acetyl-D-glucosamine(anhydrous)N-Acetylmuramyl-tetrapeptide + H2O -> D-Alanine + N-Acetyl-D-glucosamine(anhydrous)N-Acetylmuramyl-tripeptide  (periplasm)

7. N-Acetyl-D-glucosamine(anhydrous)N-Acetylmuramyl-tripeptide amidase (periplasm)
   N-Acetyl-D-glucosamine(anhydrous)N-Acetylmuramyl-tripeptide + H2O -> L-alanine-D-glutamate-meso-2,6-diaminoheptanedioate + N-Acetyl-D-glucosamine(anhydrous)N-Acetylmuramic acid  (periplasm)
   Genes: WP_084786937.1

8. Tripeptide (LalaDgluMdap) transport via ABC system (periplasm)
   ATP [cytosol] + H2O [cytosol] + L-alanine-D-glutamate-meso-2,6-diaminoheptanedioate [periplasm] -> L-alanine-D-glutamate-meso-2,6-diaminoheptanedioate [cytosol] + ADP [cytosol] + H+ [cytosol] + Phosphate [cytosol]

9. UDP-N-acetylmuramate:L-alanyl-gamma-D-glutamyl-meso-diaminopimelate ligase
   L-alanine-D-glutamate-meso-2,6-diaminoheptanedioate + ATP + UDP-N-acetylmuramate -> ADP + H+ + Phosphate + UDP-N-acetylmuramoyl-L-alanyl-D-gamma-glutamyl-meso-2,6-diaminopimelate  (cytosol)

10. GlcNAc-anhMurNAc tripeptide transport in via proton symport (periplasm)
   N-Acetyl-D-glucosamine(anhydrous)N-Acetylmuramyl-tripeptide [periplasm] + H+ [periplasm] -> N-Acetyl-D-glucosamine(anhydrous)N-Acetylmuramyl-tripeptide [cytosol] + H+ [cytosol]

11. N-Acetyl-D-glucosamine(anhydrous)N-Acetylmuramyl-tripeptide amidase
   N-Acetyl-D-glucosamine(anhydrous)N-Acetylmuramyl-tripeptide + H2O -> L-alanine-D-glutamate-meso-2,6-diaminoheptanedioate + N-Acetyl-D-glucosamine(anhydrous)N-Acetylmuramic acid  (cytosol)
   Genes: WP_084786937.1

12. N-Acetyl-D-glucosamine(anhydrous)N-Acetylmuramyl beta -1,4-N-acetylglucosaminidase
   N-Acetyl-D-glucosamine(anhydrous)N-Acetylmuramic acid + H2O -> N-Acetyl-D-glucosamine + 1,6-anhydrous-N-Acetylmuramate  (cytosol)
   Genes: WP_084786916.1

13. N-acetylglucosamine kinase, EC 2.7.1.59
   N-Acetyl-D-glucosamine + ATP -> N-Acetyl-D-glucosamine 6-phosphate + ADP + H+  (cytosol)

14. 1,6-anhydrous-N-Acetylmuramate kinase
   1,6-anhydrous-N-Acetylmuramate + ATP + H2O -> N-acetylmuramate 6-phosphate + ADP + H+  (cytosol)

15. N-Acetyl-D-glucosamine(anhydrous)N-Acetylmuramyl-tripeptide beta -1,4-N-acetylglucosaminidase
   N-Acetyl-D-glucosamine(anhydrous)N-Acetylmuramyl-tripeptide + H2O -> N-Acetyl-D-glucosamine + 1,6-anhydrous-N-Acetylmuramyl-tripeptide  (cytosol)
   Genes: WP_084786916.1

16. Anhydrous-N-Acetylmuramyl-tripeptide amidase
   1,6-anhydrous-N-Acetylmuramyl-tripeptide + H2O -> L-alanine-D-glutamate-meso-2,6-diaminoheptanedioate + 1,6-anhydrous-N-Acetylmuramate  (cytosol)
   Genes: WP_084786937.1

17. GlcNAc-anhMurNAc tetrapeptide transport in via proton symport (periplasm)
   N-Acetyl-D-glucosamine(anhydrous)N-Acetylmuramyl-tetrapeptide [periplasm] + H+ [periplasm] -> N-Acetyl-D-glucosamine(anhydrous)N-Acetylmuramyl-tetrapeptide [cytosol] + H+ [cytosol]

18. N-Acetyl-D-glucosamine(anhydrous)N-Acetylmuramyl-tetrapeptide amidase
   N-Acetyl-D-glucosamine(anhydrous)N-Acetylmuramyl-tetrapeptide + H2O -> L-alanine-D-glutamate-meso-2,6-diaminoheptanedioate-D-alanine + N-Acetyl-D-glucosamine(anhydrous)N-Acetylmuramic acid  (cytosol)
   Genes: WP_084786937.1

19. Tetrapeptide L,D-carboxypeptidase
   L-alanine-D-glutamate-meso-2,6-diaminoheptanedioate-D-alanine + H2O -> L-alanine-D-glutamate-meso-2,6-diaminoheptanedioate + D-Alanine  (cytosol)
   Genes: WP_071396865.1

20. N-Acetyl-D-glucosamine(anhydrous)N-Acetylmuramyl-tetrapeptide L,D-carboxypeptidase
   N-Acetyl-D-glucosamine(anhydrous)N-Acetylmuramyl-tetrapeptide + H2O -> D-Alanine + N-Acetyl-D-glucosamine(anhydrous)N-Acetylmuramyl-tripeptide  (cytosol)
   Genes: WP_071396865.1

21. N-Acetyl-D-glucosamine(anhydrous)N-Acetylmuramyl-tetrapeptide beta -1,4-N-acetylglucosaminidase
   N-Acetyl-D-glucosamine(anhydrous)N-Acetylmuramyl-tetrapeptide + H2O -> N-Acetyl-D-glucosamine + 1,6-anhydrous-N-Acetylmuramyl-tetrapeptide  (cytosol)
   Genes: WP_084786916.1

22. Anhydrous-N-Acetylmuramyl-tetrapeptide amidase
   1,6-anhydrous-N-Acetylmuramyl-tetrapeptide + H2O -> L-alanine-D-glutamate-meso-2,6-diaminoheptanedioate-D-alanine + 1,6-anhydrous-N-Acetylmuramate  (cytosol)
   Genes: WP_084786937.1

23. Anhydrous-N-Acetylmuramyl-tetrapeptide L,D-carboxypeptidase
   1,6-anhydrous-N-Acetylmuramyl-tetrapeptide + H2O -> D-Alanine + 1,6-anhydrous-N-Acetylmuramyl-tripeptide  (cytosol)
   Genes: WP_071396865.1

24. Murein D,D-endopeptidase (murein4px4p) (periplasm)
   H2O + Two disacharide linked murein units, tetrapeptide corsslinked tetrapeptide (A2pm->D-ala) (middle of chain) -> Two linked disacharide tetrapeptide murein units (uncrosslinked, middle of chain)  (periplasm)
   Genes: WP_071394895.1

25. Murein lytic transglycosylase (murein4p4p) (periplasm)
   Two linked disacharide tetrapeptide murein units (uncrosslinked, middle of chain) -> 2 N-Acetyl-D-glucosamine(anhydrous)N-Acetylmuramyl-tetrapeptide  (periplasm)
   Genes: WP_071393921.1

26. Murein L,D-endopeptidase (murein3px3p) (periplasm)
   H2O + Two disacharide linked murein units, tripeptide crosslinked tripeptide (A2pm->A2pm) (middle of chain) -> Two linked disacharide tripeptide murein units (uncrosslinked, middle of chain)  (periplasm)
   Genes: WP_071393831.1 or WP_071395290.1 or WP_071395907.1 or WP_071396960.1

27. Murein lytic transglycosylase (murein3p3p) (periplasm)
   Two linked disacharide tripeptide murein units (uncrosslinked, middle of chain) -> 2 N-Acetyl-D-glucosamine(anhydrous)N-Acetylmuramyl-tripeptide  (periplasm)
   Genes: WP_071393921.1

28. Murein L,D-endopeptidase (murein5px3p) (periplasm)
   H2O + Two disacharide linked murein units, pentapeptide corsslinked tripeptide (A2pm->A2pm) (middle of chain) -> Two linked disacharide pentapeptide and tripeptide murein units (uncrosslinked, middle of chain)  (periplasm)
   Genes: WP_071393831.1 or WP_071395290.1 or WP_071395907.1 or WP_071396960.1

29. Murein lytic transglycosylase (murein4p3p) (periplasm)
   Two linked disacharide tetrapeptide and tripeptide murein units (uncrosslinked, middle of chain) -> N-Acetyl-D-glucosamine(anhydrous)N-Acetylmuramyl-tripeptide + N-Acetyl-D-glucosamine(anhydrous)N-Acetylmuramyl-tetrapeptide  (periplasm)
   Genes: WP_071393921.1

Subsystem: Murein Recycling